Protoporphyrin-IX biosynthesis in Bordetella genomosp. 7

Class: Porphyrin-containing compound metabolism. Proteins placed by automatic annotation (unreviewed entries).

Sub-pathway: 5-aminolevulinate from L-glutamyl-tRNA(Glu)
Step 1 of 2: glutamyl-tRNA reductase (EC 1.2.1.70). Genes: hemA (CAL19_16900, A0A261QUC0)
  (S)-4-amino-5-oxopentanoate + tRNA(Glu) + NADP(+) = L-glutamyl-tRNA(Glu) + NADPH + H(+) [RHEA:12344]
Step 2 of 2: glutamate-1-semialdehyde 2,1-aminomutase (EC 5.4.3.8). Genes: hemL (CAL19_01530, A0A261RT38)
  (S)-4-amino-5-oxopentanoate = 5-aminolevulinate [RHEA:14265]

Sub-pathway: coproporphyrinogen-III from 5-aminolevulinate
Step 1 of 4: porphobilinogen synthase (EC 4.2.1.24). Genes: CAL19_18210 (A0A261QVQ7)
  2 5-aminolevulinate = porphobilinogen + 2 H2O + H(+) [RHEA:24064]
Step 2 of 4: hydroxymethylbilane synthase (EC 2.5.1.61). Genes: hemC (CAL19_06500, A0A261RJI5)
  4 porphobilinogen + H2O = hydroxymethylbilane + 4 NH4(+) [RHEA:13185]
Step 3 of 4: uroporphyrinogen-III synthase (EC 4.2.1.75). Genes: CAL19_06505 (A0A261RJ92)
  hydroxymethylbilane = uroporphyrinogen III + H2O [RHEA:18965]
Step 4 of 4: uroporphyrinogen decarboxylase (EC 4.1.1.37). Genes: hemE (CAL19_00470, A0A261RRK2)
  uroporphyrinogen III + 4 H(+) = coproporphyrinogen III + 4 CO2 [RHEA:19865]

Sub-pathway: protoporphyrinogen-IX from coproporphyrinogen-III (AdoMet route)
Step 1 of 1: coproporphyrinogen dehydrogenase (EC 1.3.98.3). Genes: CAL19_10650 (A0A261RE18)
  coproporphyrinogen III + 2 S-adenosyl-L-methionine = protoporphyrinogen IX + 2 5'-deoxyadenosine + 2 L-methionine + 2 CO2 [RHEA:15425]

Sub-pathway: protoporphyrinogen-IX from coproporphyrinogen-III (O2 route)
Step 1 of 1: coproporphyrinogen oxidase (EC 1.3.3.3). Genes: hemF (CAL19_10720, A0A261RDA5)
  coproporphyrinogen III + O2 + 2 H(+) = protoporphyrinogen IX + 2 CO2 + 2 H2O [RHEA:18257]

Sub-pathway: protoporphyrin-IX from protoporphyrinogen-IX
Step 1 of 1. Genes: CAL19_05115 (A0A261RIX3)
  protoporphyrinogen IX + 3 A = protoporphyrin IX + 3 AH2 [RHEA:62000]
